Fatty acid beta-oxidation in Paenalkalicoccus suaedae

Class: Lipid metabolism. Proteins placed by automatic annotation (unreviewed entries).

Member: 3-hydroxyacyl-CoA dehydrogenase (EC 1.1.1.35). Genes: FLK61_36890 (A0A859FHV3)
  a (3S)-3-hydroxyacyl-CoA + NAD(+) = a 3-oxoacyl-CoA + NADH + H(+) [RHEA:22432]
